Organism: Klebsiella aerogenes KCTC 2190. Proteins placed by automatic annotation (unreviewed entries).

Sub-pathway: ppGpp from GDP
Step 1 of 1: guanosine-3',5'-bis(diphosphate) 3'-diphosphatase (EC 3.1.7.2). Genes: EAE_06445 (A0A0H3FLH3)
  guanosine 3',5'-bis(diphosphate) + H2O = GDP + diphosphate + H(+) [RHEA:14253]

Sub-pathway: ppGpp from GTP
Step 2 of 2: guanosine-5'-triphosphate,3'-diphosphate diphosphatase (EC 3.6.1.40). Genes: gppA (EAE_07775, A0A0H3FUL3)
  guanosine 3'-diphosphate 5'-triphosphate + H2O = guanosine 3',5'-bis(diphosphate) + phosphate + H(+) [RHEA:13073]

Pathway: ppGpp biosynthesis (purine metabolism) in Klebsiella aerogenes KCTC 2190.
